Organism: Frankia casuarinae. Proteins placed by automatic annotation (unreviewed entries).

Other members. Genes: Francci3_0914 (Q2JEJ4)

Pathway: methylamine degradation (one-carbon metabolism) in Frankia casuarinae.
